# beta-Lactam resistance - Trichoderma asperellum
KEGG pathway tasp01501
Organism: Trichoderma asperellum (Eukaryotes > Fungi > Ascomycetes > Sordariomycetes)
Genes are placed on KEGG's reference pathway by orthology. The organism may not use every step.
Class: Human Diseases > Drug resistance: antimicrobial

[Genes]
* TrAFT101_009539 (36610828): beta-N-acetylhexosaminidase [K01207; EC 3.2.1.52]
* TrAFT101_002667 (36611754): beta-N-acetylhexosaminidase [K01207; EC 3.2.1.52]
